Arginine and proline metabolism in Oleispira sp.
Subsystem of Oleispira_sp__MAG_04__testmultiplegenomes_RAST_fbamodel_SEED_model (TheMEMOLab/SalmonMicrobialGenomeAtlas_SMGA), a genome-scale metabolic model of Oleispira sp.. It holds 21 reactions and 22 genes.
The model file names no subsystems; reactions are grouped by the subsystem or pathway that their identifiers have in BiGG, VMH, KEGG or MetaCyc, so a group may be only a fragment of its pathway.

1. Proline dehydrogenase, EC 1.5.99.8
   FAD + L-Proline ⇌ FADH2 + 1-Pyrroline-5-carboxylate  (cytosol_0)
   Genes: Oleispira_sp._MAG_04__testmultiplegenomes.RAST.CDS.2398

2. L-Proline:NADP+ 5-oxidoreductase, EC 1.5.1.2
   NADP + L-Proline ⇌ NADPH + 2 H+ + 1-Pyrroline-5-carboxylate  (cytosol_0)
   Genes: Oleispira_sp._MAG_04__testmultiplegenomes.RAST.CDS.3160

3. L-Proline:NAD+ 5-oxidoreductase, EC 1.5.1.2
   NAD + L-Proline ⇌ NADH + 2 H+ + 1-Pyrroline-5-carboxylate  (cytosol_0)
   Genes: Oleispira_sp._MAG_04__testmultiplegenomes.RAST.CDS.3160

4. N2-Acetyl-L-ornithine:2-oxoglutarate aminotransferase, EC 2.6.1.11
   2-Oxoglutarate + N-Acetylornithine ⇌ L-Glutamate + 2-Acetamido-5-oxopentanoate  (cytosol_0)
   Genes: Oleispira_sp._MAG_04__testmultiplegenomes.RAST.CDS.1664

5. ATP:L-glutamate 5-phosphotransferase, EC 2.7.2.11
   ATP + L-Glutamate → ADP + L-Glutamyl 5-phosphate  (cytosol_0)
   Genes: Oleispira_sp._MAG_04__testmultiplegenomes.RAST.CDS.3779

6. L glutamate 5 semialdehyde NADP plus 5 oxidoreductase phosphorylating, EC 1.2.1.41
   NADPH + H+ + L-Glutamyl 5-phosphate → NADP + Phosphate + L-Glutamate5-semialdehyde  (cytosol_0)
   Genes: Oleispira_sp._MAG_04__testmultiplegenomes.RAST.CDS.787

7. L-glutamate 5-semialdehyde dehydratase (spontaneous)
   L-Glutamate5-semialdehyde → H2O + H+ + 1-Pyrroline-5-carboxylate  (cytosol_0)
   Genes: unknown gene

8. L-Glutamate 5-semialdehyde:NAD+ oxidoreductase, EC 1.2.1.88, 1.5.1.12
   H2O + NAD + L-Glutamate5-semialdehyde → NADH + L-Glutamate + 2 H+  (cytosol_0)
   Genes: Oleispira_sp._MAG_04__testmultiplegenomes.RAST.CDS.2398

9. Acetyl-CoA:L-glutamate N-acetyltransferase, EC 2.3.1.1
   Acetyl-CoA + L-Glutamate → CoA + H+ + N-Acetyl-L-glutamate  (cytosol_0)
   Genes: (Oleispira_sp._MAG_04__testmultiplegenomes.RAST.CDS.2815 or Oleispira_sp._MAG_04__testmultiplegenomes.RAST.CDS.2119) or Oleispira_sp._MAG_04__testmultiplegenomes.RAST.CDS.1016

10. N2-Acetyl-L-ornithine:L-glutamate N-acetyltransferase, EC 2.3.1.35
   L-Glutamate + N-Acetylornithine ⇌ Ornithine + N-Acetyl-L-glutamate  (cytosol_0)
   Genes: Oleispira_sp._MAG_04__testmultiplegenomes.RAST.CDS.2815

11. N2-Acetyl-L-ornithine amidohydrolase, EC 3.5.1.14, 3.5.1.16
   H2O + N-Acetylornithine ⇌ Acetate + Ornithine  (cytosol_0)
   Genes: Oleispira_sp._MAG_04__testmultiplegenomes.RAST.CDS.2120

12. N-acetyl-L-citrulline amidohydrolase, EC 3.5.1.16
   H2O + N-Acetyl-L-citrulline ⇌ Acetate + Citrulline  (cytosol_0)
   Genes: Oleispira_sp._MAG_04__testmultiplegenomes.RAST.CDS.2120

13. Carbamoyl-phosphate:L-ornithine carbamoyltransferase, EC 2.1.3.3
   Ornithine + Carbamoylphosphate → Phosphate + H+ + Citrulline  (cytosol_0)
   Genes: Oleispira_sp._MAG_04__testmultiplegenomes.RAST.CDS.1665

14. ATP:N-acetyl-L-glutamate 5-phosphotransferase, EC 2.7.2.8
   ATP + N-Acetyl-L-glutamate ⇌ ADP + n-acetylglutamyl-phosphate  (cytosol_0)
   Genes: Oleispira_sp._MAG_04__testmultiplegenomes.RAST.CDS.3201

15. N acetyl L glutamate 5 semialdehyde NADP plus 5 oxidoreductase phosphrylating, EC 1.2.1.38
   NADPH + H+ + n-acetylglutamyl-phosphate → NADP + Phosphate + 2-Acetamido-5-oxopentanoate  (cytosol_0)
   Genes: Oleispira_sp._MAG_04__testmultiplegenomes.RAST.CDS.1488

16. L arginine carboxy lyase agmatine forming, EC 4.1.1.19
   L-Arginine + H+ → CO2 + Agmatine  (cytosol_0)
   Genes: Oleispira_sp._MAG_04__testmultiplegenomes.RAST.CDS.1371 or Oleispira_sp._MAG_04__testmultiplegenomes.RAST.CDS.3462

17. Agmatine amidinohydrolase, EC 3.5.3.11
   H2O + Agmatine → Urea + Putrescine  (cytosol_0)
   Genes: Oleispira_sp._MAG_04__testmultiplegenomes.RAST.CDS.1379

18. carboxyspermidine NADP plus oxidoreductase, EC 1.5.1.-, 1.5.1.43
   NADPH + H+ + Putrescine + L-Aspartate4-semialdehyde ⇌ H2O + NADP + (2S)-2-amino-5-[(3-aminopropyl)amino]pentanoate  (cytosol_0)
   Genes: Oleispira_sp._MAG_04__testmultiplegenomes.RAST.CDS.3463 or Oleispira_sp._MAG_04__testmultiplegenomes.RAST.CDS.1372 or Oleispira_sp._MAG_04__testmultiplegenomes.RAST.CDS.3472

19. carboxyspermidine carboxy-lyase (spermidine-forming), EC 4.1.1.-, 4.1.1.96
   H+ + (2S)-2-amino-5-[(3-aminopropyl)amino]pentanoate → CO2 + Spermidine  (cytosol_0)
   Genes: Oleispira_sp._MAG_04__testmultiplegenomes.RAST.CDS.3471 or Oleispira_sp._MAG_04__testmultiplegenomes.RAST.CDS.1373

20. 4-Aminobutyraldehyde:NAD+ oxidoreductase, EC 1.2.1.3
   H2O + NADP + 4-Aminobutanal → NADPH + 2 H+ + GABA  (cytosol_0)
   Genes: Oleispira_sp._MAG_04__testmultiplegenomes.RAST.CDS.582 or Oleispira_sp._MAG_04__testmultiplegenomes.RAST.CDS.3184

21. 4-aminobutanal:NAD+ 1-oxidoreductase, EC 1.2.1.-, 1.2.1.19, 1.2.1.3
   H2O + NAD + 4-Aminobutanal → NADH + 2 H+ + GABA  (cytosol_0)
   Genes: Oleispira_sp._MAG_04__testmultiplegenomes.RAST.CDS.582 or Oleispira_sp._MAG_04__testmultiplegenomes.RAST.CDS.3184